Organism: Pestalotiopsis fici W106-1. Proteins placed by automatic annotation (unreviewed entries).

Sub-pathway: L-ornithine and urea from L-arginine
Step 1 of 1: arginase (EC 3.5.3.1). Genes: PFICI_14819 (W3WJ15)
  L-arginine + H2O = urea + L-ornithine [RHEA:20569]

Pathway: urea cycle (nitrogen metabolism) in Pestalotiopsis fici W106-1.
